Organism: Desulfosediminicola ganghwensis IMCC35004, genome GCF_005116675.2 (Thermodesulfobacteriota); 1 of 4 orthologous groups of one pathway present.

- TamB, Autotransporter translocation and assembly protein TamB (COG2911): FCL45_RS11635 (WP_136796796.1, 819 aa), FCL45_RS12475 (WP_136796548.1, 1274 aa)
Not found in this genome: FhaC (COG2831), Hia (COG5295), EstA (COG5571)

Pathway or system: Type V secretion system.
